# Lipoic acid metabolism - Microbacterium betulae
KEGG pathway mbet00785
Organism: Microbacterium betulae (Prokaryotes > Bacteria > Actinomycetota > Microbacterium)
Projected from a reference pathway through KEGG orthologs, so not all of it need apply to this organism.
Class: Metabolism > Metabolism of cofactors and vitamins

Pyruvate oxidation, pyruvate => acetyl-CoA (module M00307, complete in this genome)
1. Pyruvate + Thiamin diphosphate => 2-(alpha-Hydroxyethyl)thiamine diphosphate. Pyruvate + Thiamin diphosphate <=> 2-(alpha-Hydroxyethyl)thiamine diphosphate + CO2 (R00014, EC 1.2.4.1). Catalysed by pyruvate dehydrogenase E1 component: aceE (N8K70_08610).
2. 2-(alpha-Hydroxyethyl)thiamine diphosphate + Enzyme N6-(lipoyl)lysine <=> [Dihydrolipoyllysine-residue acetyltransferase] S-acetyldihydrolipoyllysine + Thiamin diphosphate (R03270, EC 1.2.4.1). Catalysed by pyruvate dehydrogenase E1 component: aceE.
3. [Dihydrolipoyllysine-residue acetyltransferase] S-acetyldihydrolipoyllysine => Acetyl-CoA + Enzyme N6-(dihydrolipoyl)lysine. Acetyl-CoA + Enzyme N6-(dihydrolipoyl)lysine <=> CoA + [Dihydrolipoyllysine-residue acetyltransferase] S-acetyldihydrolipoyllysine (R02569, EC 2.3.1.12). Catalysed by pyruvate dehydrogenase E2 component (dihydrolipoyllysine-residue acetyltransferase): sucB (N8K70_07525).
Alternative to steps 1-3: Pyruvate => Acetyl-CoA. Pyruvate + CoA + NAD+ <=> Acetyl-CoA + CO2 + NADH + H+ (R00209, EC 1.2.1.104). Catalysed by pyruvate dehydrogenase E1 component: aceE; dihydrolipoyl dehydrogenase: lpdA (N8K70_07530), lpdA (N8K70_10760); pyruvate dehydrogenase E2 component (dihydrolipoyllysine-residue acetyltransferase): sucB.
4. Enzyme N6-(dihydrolipoyl)lysine <=> Enzyme N6-(lipoyl)lysine. Enzyme N6-(dihydrolipoyl)lysine + NAD+ <=> Enzyme N6-(lipoyl)lysine + NADH + H+ (R07618, EC 1.8.1.4). Catalysed by dihydrolipoyl dehydrogenase: lpdA.

Lipoic acid biosynthesis, plants and bacteria, octanoyl-ACP => dihydrolipoyl-E2/H (module M00881, complete in this genome)
1. Octanoyl-[acp] => [Lipoyl-carrier protein E2]-N6-octanoyl-L-lysine. Octanoyl-[acp] + Lipoyl-carrier protein E2 <=> [Lipoyl-carrier protein E2]-N6-octanoyl-L-lysine + Acyl-carrier protein (R12427, EC 2.3.1.181). Catalysed by lipoyl(octanoyl) transferase: lipB (N8K70_09350).
2. [Lipoyl-carrier protein E2]-N6-octanoyl-L-lysine => Enzyme N6-(dihydrolipoyl)lysine. [Lipoyl-carrier protein E2]-N6-octanoyl-L-lysine + [Fe-S] cluster scaffold protein carrying a [4Fe-4S]2+ cluster + 2 S-Adenosyl-L-methionine + 2 Reduced [2Fe-2S] ferredoxin + 8 H+ <=> Enzyme N6-(dihydrolipoyl)lysine + [Fe-S] cluster scaffold protein + 2 Hydrogen sulfide + 4 Fe2+ + 2 L-Methionine + 2 5'-Deoxyadenosine + 2 Oxidized [2Fe-2S] ferredoxin (R12423, EC 2.8.1.8). Catalysed by lipoyl synthase: lipA (N8K70_09345).
3. From the substrate of step 1: Octanoyl-[acp] => [Glycine cleavage system H]-N6-octanoyl-L-lysine. Octanoyl-[acp] + Glycine cleavage system H <=> [Glycine cleavage system H]-N6-octanoyl-L-lysine + Acyl-carrier protein (R12428, EC 2.3.1.181). Catalysed by lipoyl(octanoyl) transferase: lipB.
4. [Glycine cleavage system H]-N6-octanoyl-L-lysine => Dihydrolipoylprotein. [Glycine cleavage system H]-N6-octanoyl-L-lysine + [Fe-S] cluster scaffold protein carrying a [4Fe-4S]2+ cluster + 2 S-Adenosyl-L-methionine + 2 Reduced [2Fe-2S] ferredoxin + 8 H+ <=> Dihydrolipoylprotein + [Fe-S] cluster scaffold protein + 2 Hydrogen sulfide + 4 Fe2+ + 2 L-Methionine + 2 5'-Deoxyadenosine + 2 Oxidized [2Fe-2S] ferredoxin (R12424, EC 2.8.1.8). Catalysed by lipoyl synthase: lipA.

Glycine cleavage system (module M00621, complete in this genome)
1. Glycine + Lipoylprotein <=> [Protein]-S8-aminomethyldihydrolipoyllysine + CO2 (R03425, EC 1.4.4.2). Catalysed by glycine cleavage system P protein (glycine dehydrogenase): gcvP (N8K70_07080).
2. [Protein]-S8-aminomethyldihydrolipoyllysine + Tetrahydrofolate <=> Dihydrolipoylprotein + 5,10-Methylenetetrahydrofolate + Ammonia (R04125, EC 2.1.2.10). Catalysed by glycine cleavage system T protein (aminomethyltransferase): gcvT (N8K70_07070).
3. Dihydrolipoylprotein <=> Lipoylprotein. Dihydrolipoylprotein + NAD+ <=> Lipoylprotein + NADH + H+ (R03815, EC 1.8.1.4). Catalysed by dihydrolipoyl dehydrogenase: lpdA.
4. From the substrate of step 2: Glycine + Tetrahydrofolate => Ammonia + 5,10-Methylenetetrahydrofolate. Glycine + Tetrahydrofolate + NAD+ <=> 5,10-Methylenetetrahydrofolate + Ammonia + CO2 + NADH + H+ (R01221, EC 1.4.1.27). Catalysed by glycine cleavage system P protein (glycine dehydrogenase): gcvP; dihydrolipoyl dehydrogenase: lpdA; glycine cleavage system T protein (aminomethyltransferase): gcvT; glycine cleavage system H protein: gcvH (N8K70_07075).

Further reactions
Links Enzyme N6-(dihydrolipoyl)lysine + 2-Methylpropanoyl-CoA and [Dihydrolipoyllysine-residue (2-methylpropanoyl)transferase] S-(2-methylpropanoyl)dihydrolipoyllysine. 2-Methylpropanoyl-CoA + Enzyme N6-(dihydrolipoyl)lysine <=> CoA + [Dihydrolipoyllysine-residue (2-methylpropanoyl)transferase] S-(2-methylpropanoyl)dihydrolipoyllysine (R02662, EC 2.3.1.168). Catalysed by 2-oxoisovalerate dehydrogenase E2 component (dihydrolipoyl transacylase): N8K70_16395.
Links Enzyme N6-(dihydrolipoyl)lysine + (S)-2-Methylbutanoyl-CoA and [Dihydrolipoyllysine-residue (2-methylpropanoyl)transferase] S-(2-methylbutanoyl)dihydrolipoyllysine. (S)-2-Methylbutanoyl-CoA + Enzyme N6-(dihydrolipoyl)lysine <=> CoA + [Dihydrolipoyllysine-residue (2-methylpropanoyl)transferase] S-(2-methylbutanoyl)dihydrolipoyllysine (R03174, EC 2.3.1.168). Catalysed by 2-oxoisovalerate dehydrogenase E2 component (dihydrolipoyl transacylase): N8K70_16395.
Links Enzyme N6-(dihydrolipoyl)lysine + 3-Methylbutanoyl-CoA and [Dihydrolipoyllysine-residue (2-methylpropanoyl)transferase] S-(3-methylbutanoyl)dihydrolipoyllysine. 3-Methylbutanoyl-CoA + Enzyme N6-(dihydrolipoyl)lysine <=> CoA + [Dihydrolipoyllysine-residue (2-methylpropanoyl)transferase] S-(3-methylbutanoyl)dihydrolipoyllysine (R04097, EC 2.3.1.168). Catalysed by 2-oxoisovalerate dehydrogenase E2 component (dihydrolipoyl transacylase): N8K70_16395.
2-Oxoglutarate + Thiamin diphosphate => 3-Carboxy-1-hydroxypropyl-ThPP. 2-Oxoglutarate + Thiamin diphosphate <=> 3-Carboxy-1-hydroxypropyl-ThPP + CO2 (R00621, EC 1.2.4.2). Catalysed by multifunctional 2-oxoglutarate metabolism enzyme: N8K70_12400.
3-Carboxy-1-hydroxypropyl-ThPP + Enzyme N6-(lipoyl)lysine <=> [Dihydrolipoyllysine-residue succinyltransferase] S-succinyldihydrolipoyllysine + Thiamin diphosphate (R03316, EC 1.2.4.2). Catalysed by multifunctional 2-oxoglutarate metabolism enzyme: N8K70_12400.
Links Thiamin diphosphate + 3-Methyl-2-oxobutanoic acid and 2-Methyl-1-hydroxypropyl-ThPP. 3-Methyl-2-oxobutanoic acid + Thiamin diphosphate <=> 2-Methyl-1-hydroxypropyl-ThPP + CO2 (R07599, EC 1.2.4.4). Catalysed by 2-oxoisovalerate dehydrogenase E1 component subunit alpha: N8K70_16405; 2-oxoisovalerate dehydrogenase E1 component subunit beta: N8K70_16400.
Links 2-Methyl-1-hydroxypropyl-ThPP + Enzyme N6-(lipoyl)lysine and Thiamin diphosphate + [Dihydrolipoyllysine-residue (2-methylpropanoyl)transferase] S-(2-methylpropanoyl)dihydrolipoyllysine. 2-Methyl-1-hydroxypropyl-ThPP + Enzyme N6-(lipoyl)lysine <=> [Dihydrolipoyllysine-residue (2-methylpropanoyl)transferase] S-(2-methylpropanoyl)dihydrolipoyllysine + Thiamin diphosphate (R07600, EC 1.2.4.4). Catalysed by 2-oxoisovalerate dehydrogenase E1 component subunit alpha: N8K70_16405; 2-oxoisovalerate dehydrogenase E1 component subunit beta: N8K70_16400.
Links Thiamin diphosphate + 4-Methyl-2-oxopentanoate and 3-Methyl-1-hydroxybutyl-ThPP. 4-Methyl-2-oxopentanoate + Thiamin diphosphate <=> 3-Methyl-1-hydroxybutyl-ThPP + CO2 (R07601, EC 1.2.4.4). Catalysed by 2-oxoisovalerate dehydrogenase E1 component subunit alpha: N8K70_16405; 2-oxoisovalerate dehydrogenase E1 component subunit beta: N8K70_16400.
Links 3-Methyl-1-hydroxybutyl-ThPP + Enzyme N6-(lipoyl)lysine and Thiamin diphosphate + [Dihydrolipoyllysine-residue (2-methylpropanoyl)transferase] S-(3-methylbutanoyl)dihydrolipoyllysine. 3-Methyl-1-hydroxybutyl-ThPP + Enzyme N6-(lipoyl)lysine <=> [Dihydrolipoyllysine-residue (2-methylpropanoyl)transferase] S-(3-methylbutanoyl)dihydrolipoyllysine + Thiamin diphosphate (R07602, EC 1.2.4.4). Catalysed by 2-oxoisovalerate dehydrogenase E1 component subunit alpha: N8K70_16405; 2-oxoisovalerate dehydrogenase E1 component subunit beta: N8K70_16400.
Links Thiamin diphosphate + (S)-3-Methyl-2-oxopentanoic acid and 2-Methyl-1-hydroxybutyl-ThPP. (S)-3-Methyl-2-oxopentanoic acid + Thiamin diphosphate <=> 2-Methyl-1-hydroxybutyl-ThPP + CO2 (R07603, EC 1.2.4.4). Catalysed by 2-oxoisovalerate dehydrogenase E1 component subunit alpha: N8K70_16405; 2-oxoisovalerate dehydrogenase E1 component subunit beta: N8K70_16400.
Links 2-Methyl-1-hydroxybutyl-ThPP + Enzyme N6-(lipoyl)lysine and Thiamin diphosphate + [Dihydrolipoyllysine-residue (2-methylpropanoyl)transferase] S-(2-methylbutanoyl)dihydrolipoyllysine. 2-Methyl-1-hydroxybutyl-ThPP + Enzyme N6-(lipoyl)lysine <=> [Dihydrolipoyllysine-residue (2-methylpropanoyl)transferase] S-(2-methylbutanoyl)dihydrolipoyllysine + Thiamin diphosphate (R07604, EC 1.2.4.4). Catalysed by 2-oxoisovalerate dehydrogenase E1 component subunit alpha: N8K70_16405; 2-oxoisovalerate dehydrogenase E1 component subunit beta: N8K70_16400.
[Dihydrolipoyllysine-residue succinyltransferase] S-succinyldihydrolipoyllysine => Succinyl-CoA + Enzyme N6-(dihydrolipoyl)lysine. Succinyl-CoA + Enzyme N6-(dihydrolipoyl)lysine <=> CoA + [Dihydrolipoyllysine-residue succinyltransferase] S-succinyldihydrolipoyllysine (R02570, EC 2.3.1.61). Catalysed by multifunctional 2-oxoglutarate metabolism enzyme: N8K70_12400.
(R)-Lipoate => Lipoyl-AMP. ATP + (R)-Lipoate <=> Diphosphate + Lipoyl-AMP (R07770, EC 6.3.1.20). Catalysed by lipoate---protein ligase: N8K70_02270.
Octanoic acid => [Lipoyl-carrier protein E2]-N6-octanoyl-L-lysine. ATP + Octanoic acid + Lipoyl-carrier protein E2 <=> [Lipoyl-carrier protein E2]-N6-octanoyl-L-lysine + AMP + Diphosphate (R12429, EC 6.3.1.20). Catalysed by lipoate---protein ligase: N8K70_02270.
(R)-Lipoate => Lipoylprotein. ATP + (R)-Lipoate + Glycine cleavage system H <=> Lipoylprotein + AMP + Diphosphate (R12433, EC 6.3.1.20). Catalysed by lipoate---protein ligase: N8K70_02270.
Dihydrolipoate => Dihydrolipoyl-AMP. ATP + Dihydrolipoate <=> Dihydrolipoyl-AMP + Diphosphate (R12434). Catalysed by lipoate---protein ligase: N8K70_02270.
(R)-Lipoate => Enzyme N6-(lipoyl)lysine. ATP + (R)-Lipoate + Lipoyl-carrier protein E2 <=> Enzyme N6-(lipoyl)lysine + AMP + Diphosphate (R12449, EC 6.3.1.20). Catalysed by lipoate---protein ligase: N8K70_02270.

Modules complete in this genome
Glycine cleavage system (M00621)
Pyruvate oxidation, pyruvate => acetyl-CoA (M00307)
Lipoic acid biosynthesis, plants and bacteria, octanoyl-ACP => dihydrolipoyl-E2/H (M00881)
